Thiamine diphosphate biosynthesis in Lactobacillus amylolyticus DSM 11664

Class: Cofactor biosynthesis. Proteins placed by automatic annotation (unreviewed entries).

Member: tRNA uracil 4-sulfurtransferase (EC 2.8.1.4). Genes: thiI (HMPREF0493_0243, D4YRW5)
  [ThiI sulfur-carrier protein]-S-sulfanyl-L-cysteine + a uridine in tRNA + 2 reduced [2Fe-2S]-[ferredoxin] + ATP + H(+) = [ThiI sulfur-carrier protein]-L-cysteine + a 4-thiouridine in tRNA + 2 oxidized [2Fe-2S]-[ferredoxin] + AMP + diphosphate [RHEA:24176]
  [ThiS sulfur-carrier protein]-C-terminal Gly-Gly-AMP + S-sulfanyl-L-cysteinyl-[cysteine desulfurase] + AH2 = [ThiS sulfur-carrier protein]-C-terminal-Gly-aminoethanethioate + L-cysteinyl-[cysteine desulfurase] + A + AMP + 2 H(+) [RHEA:43340]
